Organism: Homo sapiens

Components:
TNFAIP3 (Tumor necrosis factor alpha-induced protein 3, UniProt P21580)
OTUD5 (OTU domain-containing protein 5, UniProt Q96G74)
TBC1D24 (TBC1 domain family member 24, UniProt Q9ULP9)

hu.MAP: huMAP3_00552.1
Evidence: machine learning method evidence used in automatic assertion (ECO:0008004)

Complex: Predicted complex OTUD5-TBC1D24-TNFAIP3
Complex Portal accession: CPX-19994